Transport, Inner Membrane in Mariniblastus fucicola FC18
Subsystem of EMBL GEMs Mariniblastus fucicola FC18, a genome-scale metabolic model of Mariniblastus fucicola FC18. It holds 78 reactions and 21 genes.
The model file names no subsystems; reactions are grouped by the subsystem or pathway that their identifiers have in BiGG, VMH, KEGG or MetaCyc, so a group may be only a fragment of its pathway.

1. 2-Acyl-sn-glycero-3-phosphoethanolamine (n-C12:0) transporter via facilitated diffusion (periplasm) (2AGPE120tipp)
   2-Acyl-sn-glycero-3-phosphoethanolamine (n-C12:0) [periplasm] -> 2-Acyl-sn-glycero-3-phosphoethanolamine (n-C12:0) [cytosol]

2. 2-Acyl-sn-glycero-3-phosphoethanolamine (n-C14:0) transporter via facilitated diffusion (periplasm) (2AGPE140tipp)
   2-Acyl-sn-glycero-3-phosphoethanolamine (n-C14:0) [periplasm] -> 2-Acyl-sn-glycero-3-phosphoethanolamine (n-C14:0) [cytosol]

3. 2-Acyl-sn-glycero-3-phosphoethanolamine (n-C14:1) transporter via facilitated diffusion (periplasm) (2AGPE141tipp)
   2-Acyl-sn-glycero-3-phosphoethanolamine (n-C14:1) [periplasm] -> 2-Acyl-sn-glycero-3-phosphoethanolamine (n-C14:1) [cytosol]

4. 2-Acyl-sn-glycero-3-phosphoethanolamine (n-C16:0) transporter via facilitated diffusion (periplasm) (2AGPE160tipp)
   2-Acyl-sn-glycero-3-phosphoethanolamine (n-C16:0) [periplasm] -> 2-Acyl-sn-glycero-3-phosphoethanolamine (n-C16:0) [cytosol]

5. 2-Acyl-sn-glycero-3-phosphoethanolamine (n-C16:1) transporter via facilitated diffusion (periplasm) (2AGPE161tipp)
   2-Acyl-sn-glycero-3-phosphoethanolamine (n-C16:1) [periplasm] -> 2-Acyl-sn-glycero-3-phosphoethanolamine (n-C16:1) [cytosol]

6. 2-Acyl-sn-glycero-3-phosphoethanolamine (n-C18:0) transporter via facilitated diffusion (periplasm) (2AGPE180tipp)
   2-Acyl-sn-glycero-3-phosphoethanolamine (n-C18:0) [periplasm] -> 2-Acyl-sn-glycero-3-phosphoethanolamine (n-C18:0) [cytosol]

7. 2-Acyl-sn-glycero-3-phosphoethanolamine (n-C18:1) transporter via facilitated diffusion (periplasm) (2AGPE181tipp)
   2-Acyl-sn-glycero-3-phosphoethanolamine (n-C18:1) [periplasm] -> 2-Acyl-sn-glycero-3-phosphoethanolamine (n-C18:1) [cytosol]

8. 2-Acyl-sn-glycero-3-phosphoglycerol (n-C12:0) transporter via facilitated diffusion (periplasm) (2AGPG120tipp)
   2-Acyl-sn-glycero-3-phosphoglycerol (n-C12:0) [periplasm] -> 2-Acyl-sn-glycero-3-phosphoglycerol (n-C12:0) [cytosol]

9. 2-Acyl-sn-glycero-3-phosphoglycerol (n-C14:0) transporter via facilitated diffusion (periplasm) (2AGPG140tipp)
   2-Acyl-sn-glycero-3-phosphoglycerol (n-C14:0) [periplasm] -> 2-Acyl-sn-glycero-3-phosphoglycerol (n-C14:0) [cytosol]

10. 2-Acyl-sn-glycero-3-phosphoglycerol (n-C14:1) transporter via facilitated diffusion (periplasm) (2AGPG141tipp)
   2-Acyl-sn-glycero-3-phosphoglycerol (n-C14:1) [periplasm] -> 2-Acyl-sn-glycero-3-phosphoglycerol (n-C14:1) [cytosol]

11. 2-Acyl-sn-glycero-3-phosphoglycerol (n-C16:0) transporter via facilitated diffusion (periplasm) (2AGPG160tipp)
   2-Acyl-sn-glycero-3-phosphoglycerol (n-C16:0) [periplasm] -> 2-Acyl-sn-glycero-3-phosphoglycerol (n-C16:0) [cytosol]

12. 2-Acyl-sn-glycero-3-phosphoglycerol (n-C16:1) transporter via facilitated diffusion (periplasm) (2AGPG161tipp)
   2-Acyl-sn-glycero-3-phosphoglycerol (n-C16:1) [periplasm] -> 2-Acyl-sn-glycero-3-phosphoglycerol (n-C16:1) [cytosol]

13. 2-Acyl-sn-glycero-3-phosphoglycerol (n-C18:0) transporter via facilitated diffusion (periplasm) (2AGPG180tipp)
   2-Acyl-sn-glycero-3-phosphoglycerol (n-C18:0) [periplasm] -> 2-Acyl-sn-glycero-3-phosphoglycerol (n-C18:0) [cytosol]

14. 2-Acyl-sn-glycero-3-phosphoglycerol (n-C18:1) transporter via facilitated diffusion (periplasm) (2AGPG181tipp)
   2-Acyl-sn-glycero-3-phosphoglycerol (n-C18:1) [periplasm] -> 2-Acyl-sn-glycero-3-phosphoglycerol (n-C18:1) [cytosol]

15. 4 hydroxyphenylacetate transport in via proton symport periplasm (4HOXPACt2pp)
   H+ [periplasm] + 4-Hydroxyphenylacetate [periplasm] -> H+ [cytosol] + 4-Hydroxyphenylacetate [cytosol]

16. Acetate reversible transport via proton symport (periplasm) (ACt2rpp)
   Acetate [periplasm] + H+ [periplasm] <-> Acetate [cytosol] + H+ [cytosol]
   Genes: WP_075081669.1

17. Na+/Acetate symport (periplasm) (ACt4pp)
   Acetate [periplasm] + Sodium [periplasm] <-> Acetate [cytosol] + Sodium [cytosol]
   Genes: WP_075081669.1

18. L-arabinose transport via proton symport (periplasm) (ARBt2rpp)
   L-Arabinose [periplasm] + H+ [periplasm] <-> L-Arabinose [cytosol] + H+ [cytosol]
   Genes: WP_075084467.1

19. Arginine/agmatine antiport (periplasm) (ARGAGMt7pp)
   Agmatine [cytosol] + L-Arginine [periplasm] <-> L-Arginine [cytosol] + Agmatine [periplasm]
   Genes: WP_075085199.1

20. L-asparagine reversible transport via proton symport (periplasm) (ASNt2rpp)
   L-Asparagine [periplasm] + H+ [periplasm] <-> L-Asparagine [cytosol] + H+ [cytosol]

21. L-aspartate transport in via proton symport (periplasm) (ASPt2pp)
   L-Aspartate [periplasm] + H+ [periplasm] -> L-Aspartate [cytosol] + H+ [cytosol]
   Genes: WP_075084813.1

22. Butyrate transport via proton symport, reversible (periplasm) (BUTt2rpp)
   Butyrate (n-C4:0) [periplasm] + H+ [periplasm] <-> Butyrate (n-C4:0) [cytosol] + H+ [cytosol]
   Genes: WP_075081669.1

23. Butyrate transport via sodium symport (periplasm) (BUTt4pp)
   Butyrate (n-C4:0) [periplasm] + Sodium [periplasm] -> Butyrate (n-C4:0) [cytosol] + Sodium [cytosol]
   Genes: WP_075081669.1

24. L-Cysteinylglycine (Cys-Gly) transport via ABC system (periplasm) (CGLYabcpp)
   ATP [cytosol] + H2O [cytosol] + Cys-Gly [periplasm] -> ADP [cytosol] + Cys-Gly [cytosol] + H+ [cytosol] + Phosphate [cytosol]

25. Choline transport via proton symport (periplasm) (CHLt2pp)
   Choline [periplasm] + H+ [periplasm] -> Choline [cytosol] + H+ [cytosol]
   Genes: WP_075085697.1

26. D-arabinose transport via proton symport (periplasm) (DARBt2rpp)
   H+ [periplasm] + D Arabinose [periplasm] -> H+ [cytosol] + D Arabinose [cytosol]
   Genes: WP_075084467.1

27. Iron (II) transport via ABC system (GTP) (periplasm) (FE2Gabcpp)
   GTP [cytosol] + H2O [cytosol] + Fe2+ [periplasm] -> Fe2+ [cytosol] + GDP [cytosol] + H+ [cytosol] + Phosphate [cytosol]
   Genes: WP_075081771.1

28. Iron (III) transport via ABC system (GTP) (periplasm) (FE3Gabcpp)
   GTP [cytosol] + H2O [cytosol] + Fe3+ [periplasm] -> Fe3+ [cytosol] + GDP [cytosol] + H+ [cytosol] + Phosphate [cytosol]
   Genes: WP_075081771.1

29. D-galactose transport in via proton symport (periplasm) (GALt2pp)
   D-Galactose [periplasm] + H+ [periplasm] -> D-Galactose [cytosol] + H+ [cytosol]
   Genes: WP_075084467.1

30. D-gluconate transport via proton symport, reversible (periplasm) (GLCNt2rpp)
   D-Gluconate [periplasm] + H+ [periplasm] <-> D-Gluconate [cytosol] + H+ [cytosol]
   Genes: WP_075082639.1

31. L-glutamate transport via proton symport, reversible (periplasm) (GLUt2rpp)
   L-Glutamate [periplasm] + H+ [periplasm] <-> L-Glutamate [cytosol] + H+ [cytosol]
   Genes: WP_075084813.1

32. Glycerol-3-phosphate : phosphate antiporter (periplasm) (GLYC3Pt6pp)
   Phosphate [cytosol] + Glycerol 3-phosphate [periplasm] -> Glycerol 3-phosphate [cytosol] + Phosphate [periplasm]

33. H2O transport via diffusion (periplasm) (H2Otpp)
   H2O [periplasm] <-> H2O [cytosol]
   Genes: WP_075086152.1 (can also be spontaneous)

34. H2s transport (periplasm) (H2St1pp)
   Hydrogen sulfide [cytosol] -> Hydrogen sulfide [periplasm]
   Genes: none (spontaneous)

35. Hexanoate transport via proton symport, reversible (periplasm) (HEXt2rpp)
   H+ [periplasm] + Hexanoate (n-C6:0) [periplasm] <-> H+ [cytosol] + Hexanoate (n-C6:0) [cytosol]

36. Indole transport via proton symport, irreversible (periplasm) (INDOLEt2pp)
   H+ [cytosol] + Indole [cytosol] -> H+ [periplasm] + Indole [periplasm]
   Genes: WP_075084313.1 or (WP_075084312.1 and WP_075084313.1)

37. Na+/myo-inositol symporter (periplasm) (INOSTt4pp)
   Myo-Inositol [periplasm] + Sodium [periplasm] -> Myo-Inositol [cytosol] + Sodium [cytosol]
   Genes: WP_075084533.1

38. KDO(2)-lipid IV A transport via ABC system (periplasm) (K2L4Aabcpp)
   ATP [cytosol] + H2O [cytosol] + KDO(2)-lipid IV(A) [cytosol] -> ADP [cytosol] + H+ [cytosol] + Phosphate [cytosol] + KDO(2)-lipid IV(A) [periplasm]
   Genes: WP_075085130.1

39. L-alanyl-D-glutamate transport in via proton symport (periplasm) (LALADGLUtpp)
   L-alanine-D-glutamate [periplasm] + H+ [periplasm] -> L-alanine-D-glutamate [cytosol] + H+ [cytosol]
   Genes: WP_075086129.1

40. L-alanyl-L-glutamate transport in via proton symport (periplasm) (LALALGLUtpp)
   L-alanine-L-glutamate [periplasm] + H+ [periplasm] -> L-alanine-L-glutamate [cytosol] + H+ [cytosol]
   Genes: WP_075086129.1

41. Melibiose transport in via symport (periplasm) (MELIBt2pp)
   H+ [periplasm] + Melibiose [periplasm] -> H+ [cytosol] + Melibiose [cytosol]
   Genes: WP_075085722.1

42. Manganese (Mn+2) transport in via proton symport (periplasm) (MNt2pp)
   H+ [periplasm] + Mn2+ [periplasm] -> H+ [cytosol] + Mn2+ [cytosol]
   Genes: WP_075085158.1

43. Phosphatidate transport via ABC system (n-C12:0, periplasm) (PA120abcpp)
   ATP [cytosol] + H2O [cytosol] + 1,2-didodecanoyl-sn-glycerol 3-phosphate [cytosol] -> ADP [cytosol] + H+ [cytosol] + Phosphate [cytosol] + 1,2-didodecanoyl-sn-glycerol 3-phosphate [periplasm]
   Genes: WP_075085130.1

44. Phosphatidate transport via ABC system (n-C14:0, periplasm) (PA140abcpp)
   ATP [cytosol] + H2O [cytosol] + 1,2-ditetradecanoyl-sn-glycerol 3-phosphate [cytosol] -> ADP [cytosol] + H+ [cytosol] + Phosphate [cytosol] + 1,2-ditetradecanoyl-sn-glycerol 3-phosphate [periplasm]
   Genes: WP_075085130.1

45. Phosphatidate transport via ABC system (n-C16:0, periplasm) (PA160abcpp)
   ATP [cytosol] + H2O [cytosol] + 1,2-dihexadecanoyl-sn-glycerol 3-phosphate [cytosol] -> ADP [cytosol] + H+ [cytosol] + Phosphate [cytosol] + 1,2-dihexadecanoyl-sn-glycerol 3-phosphate [periplasm]
   Genes: WP_075085130.1

46. Phosphatidate transport via ABC system (n-C16:1, periplasm) (PA161abcpp)
   ATP [cytosol] + H2O [cytosol] + 1,2-dihexadec-9-enoyl-sn-glycerol 3-phosphate [cytosol] -> ADP [cytosol] + H+ [cytosol] + Phosphate [cytosol] + 1,2-dihexadec-9-enoyl-sn-glycerol 3-phosphate [periplasm]
   Genes: WP_075085130.1

47. Phosphatidate transport via ABC system (n-C18:0, periplasm) (PA180abcpp)
   ATP [cytosol] + H2O [cytosol] + 1,2-dioctadecanoyl-sn-glycerol 3-phosphate [cytosol] -> ADP [cytosol] + H+ [cytosol] + Phosphate [cytosol] + 1,2-dioctadecanoyl-sn-glycerol 3-phosphate [periplasm]
   Genes: WP_075085130.1

48. Phosphatidate transport via ABC system (n-C18:1, periplasm) (PA181abcpp)
   ATP [cytosol] + H2O [cytosol] + 1,2-dioctadec-11-enoyl-sn-glycerol 3-phosphate [cytosol] -> ADP [cytosol] + H+ [cytosol] + Phosphate [cytosol] + 1,2-dioctadec-11-enoyl-sn-glycerol 3-phosphate [periplasm]
   Genes: WP_075085130.1

49. Phenylacetic acid transport via sodium symport MSF (PACt3)
   Sodium [periplasm] + Phenylacetic acid [periplasm] <-> Sodium [cytosol] + Phenylacetic acid [cytosol]

50. Phosphatidylethanolamine transport via ABC system (n-C12:0, periplasm) (PE120abcpp)
   ATP [cytosol] + H2O [cytosol] + Phosphatidylethanolamine (didodecanoyl, n-C12:0) [cytosol] -> ADP [cytosol] + H+ [cytosol] + Phosphate [cytosol] + Phosphatidylethanolamine (didodecanoyl, n-C12:0) [periplasm]
   Genes: WP_075085130.1

51. Phosphatidylethanolamine transport via ABC system (n-C14:0, periplasm) (PE140abcpp)
   ATP [cytosol] + H2O [cytosol] + Phosphatidylethanolamine (ditetradecanoyl, n-C14:0) [cytosol] -> ADP [cytosol] + H+ [cytosol] + Phosphate [cytosol] + Phosphatidylethanolamine (ditetradecanoyl, n-C14:0) [periplasm]
   Genes: WP_075085130.1

52. Phosphatidylethanolamine transport via ABC system (n-C14:1, periplasm) (PE141abcpp)
   ATP [cytosol] + H2O [cytosol] + Phosphatidylethanolamine (ditetradec-7-enoyl, n-C14:1) [cytosol] -> ADP [cytosol] + H+ [cytosol] + Phosphate [cytosol] + Phosphatidylethanolamine (ditetradec-7-enoyl, n-C14:1) [periplasm]
   Genes: WP_075085130.1

53. Phosphatidylethanolamine transport via ABC system (n-C16:0, periplasm) (PE160abcpp)
   ATP [cytosol] + H2O [cytosol] + Phosphatidylethanolamine (dihexadecanoyl, n-C16:0) [cytosol] -> ADP [cytosol] + H+ [cytosol] + Phosphate [cytosol] + Phosphatidylethanolamine (dihexadecanoyl, n-C16:0) [periplasm]
   Genes: WP_075085130.1

54. Phosphatidylethanolamine transport via ABC system (n-C16:1, periplasm) (PE161abcpp)
   ATP [cytosol] + H2O [cytosol] + Phosphatidylethanolamine (dihexadec-9enoyl, n-C16:1) [cytosol] -> ADP [cytosol] + H+ [cytosol] + Phosphate [cytosol] + Phosphatidylethanolamine (dihexadec-9enoyl, n-C16:1) [periplasm]
   Genes: WP_075085130.1

55. Phosphatidylethanolamine transport via ABC system (n-C18:0, periplasm) (PE180abcpp)
   ATP [cytosol] + H2O [cytosol] + Phosphatidylethanolamine (dioctadecanoyl, n-C18:0) [cytosol] -> ADP [cytosol] + H+ [cytosol] + Phosphate [cytosol] + Phosphatidylethanolamine (dioctadecanoyl, n-C18:0) [periplasm]
   Genes: WP_075085130.1

56. Phosphatidylethanolamine transport via ABC system (n-C18:1, periplasm) (PE181abcpp)
   ATP [cytosol] + H2O [cytosol] + Phosphatidylethanolamine (dioctadec-11-enoyl, n-C18:1) [cytosol] -> ADP [cytosol] + H+ [cytosol] + Phosphate [cytosol] + Phosphatidylethanolamine (dioctadec-11-enoyl, n-C18:1) [periplasm]
   Genes: WP_075085130.1

57. Phosphatidylglycerol transport via ABC system (n-C12:0, periplasm) (PG120abcpp)
   ATP [cytosol] + H2O [cytosol] + Phosphatidylglycerol (didodecanoyl, n-C12:0) [cytosol] -> ADP [cytosol] + H+ [cytosol] + Phosphate [cytosol] + Phosphatidylglycerol (didodecanoyl, n-C12:0) [periplasm]
   Genes: WP_075085130.1

58. Phosphatidylglycerol transport via ABC system (n-C14:0, periplasm) (PG140abcpp)
   ATP [cytosol] + H2O [cytosol] + Phosphatidylglycerol (ditetradecanoyl, n-C14:0) [cytosol] -> ADP [cytosol] + H+ [cytosol] + Phosphate [cytosol] + Phosphatidylglycerol (ditetradecanoyl, n-C14:0) [periplasm]
   Genes: WP_075085130.1

59. Phosphatidylglycerol transport via ABC system (n-C14:1, periplasm) (PG141abcpp)
   ATP [cytosol] + H2O [cytosol] + Phosphatidylglycerol (ditetradec-7-enoyl, n-C14:1) [cytosol] -> ADP [cytosol] + H+ [cytosol] + Phosphate [cytosol] + Phosphatidylglycerol (ditetradec-7-enoyl, n-C14:1) [periplasm]
   Genes: WP_075085130.1

60. Phosphatidylglycerol transport via ABC system (n-C16:0, periplasm) (PG160abcpp)
   ATP [cytosol] + H2O [cytosol] + Phosphatidylglycerol (dihexadecanoyl, n-C16:0) [cytosol] -> ADP [cytosol] + H+ [cytosol] + Phosphate [cytosol] + Phosphatidylglycerol (dihexadecanoyl, n-C16:0) [periplasm]
   Genes: WP_075085130.1

61. Phosphatidylglycerol transport via ABC system (n-C16:1, periplasm) (PG161abcpp)
   ATP [cytosol] + H2O [cytosol] + Phosphatidylglycerol (dihexadec-9-enoyl, n-C16:1) [cytosol] -> ADP [cytosol] + H+ [cytosol] + Phosphate [cytosol] + Phosphatidylglycerol (dihexadec-9-enoyl, n-C16:1) [periplasm]
   Genes: WP_075085130.1

62. Phosphatidylglycerol transport via ABC system (n-C18:0, periplasm) (PG180abcpp)
   ATP [cytosol] + H2O [cytosol] + Phosphatidylglycerol (dioctadecanoyl, n-C18:0) [cytosol] -> ADP [cytosol] + H+ [cytosol] + Phosphate [cytosol] + Phosphatidylglycerol (dioctadecanoyl, n-C18:0) [periplasm]
   Genes: WP_075085130.1

63. Phosphatidylglycerol transport via ABC system (n-C18:1, periplasm) (PG181abcpp)
   ATP [cytosol] + H2O [cytosol] + Phosphatidylglycerol (dioctadec-11-enoyl, n-C18:1) [cytosol] -> ADP [cytosol] + H+ [cytosol] + Phosphate [cytosol] + Phosphatidylglycerol (dioctadec-11-enoyl, n-C18:1) [periplasm]
   Genes: WP_075085130.1

64. Phosphatidylglycerophosphate transport via ABC system (n-C14:1, periplasm) (PGP141abcpp)
   ATP [cytosol] + H2O [cytosol] + Phosphatidylglycerophosphate (ditetradec-7-enoyl, n-C14:1) [cytosol] -> ADP [cytosol] + H+ [cytosol] + Phosphate [cytosol] + Phosphatidylglycerophosphate (ditetradec-7-enoyl, n-C14:1) [periplasm]
   Genes: WP_075085130.1

65. Phosphatidylglycerophosphate transport via ABC system (n-C18:1, periplasm) (PGP181abcpp)
   ATP [cytosol] + H2O [cytosol] + Phosphatidylglycerophosphate (dioctadec-11-enoyl, n-C18:1) [cytosol] -> ADP [cytosol] + H+ [cytosol] + Phosphate [cytosol] + Phosphatidylglycerophosphate (dioctadec-11-enoyl, n-C18:1) [periplasm]
   Genes: WP_075085130.1

66. Protoheme transport via ABC system (periplasm) (PHEMEabcpp), EC 3.6.3.41
   ATP [cytosol] + H2O [cytosol] + Protoheme [cytosol] -> ADP [cytosol] + H+ [cytosol] + Phosphate [cytosol] + Protoheme [periplasm]

67. Phosphate transport in via three Na+ symporter (periplasm) (PIt7ipp)
   3 Sodium [periplasm] + Phosphate [periplasm] -> 3 Sodium [cytosol] + Phosphate [cytosol]
   Genes: WP_075084577.1

68. Inorganic diphosphatase (one proton translocation) (periplasm) (PPA_1pp), EC 3.6.1.1
   H2O [cytosol] + Diphosphate [cytosol] -> 2 Phosphate [cytosol] + H+ [periplasm]
   Genes: WP_084416706.1

69. H+/Propionate symporter (periplasm) (PPAt2pp)
   H+ [periplasm] + Propionate (n-C3:0) [periplasm] -> H+ [cytosol] + Propionate (n-C3:0) [cytosol]
   Genes: WP_075081669.1

70. Na+/Propionate symporter (periplasm) (PPAt4pp)
   Sodium [periplasm] + Propionate (n-C3:0) [periplasm] -> Sodium [cytosol] + Propionate (n-C3:0) [cytosol]
   Genes: WP_075081669.1 or WP_075083480.1

71. L-proline reversible transport via proton symport (periplasm) (PROt2rpp)
   H+ [periplasm] + L-Proline [periplasm] <-> H+ [cytosol] + L-Proline [cytosol]

72. Na+/Proline-L symporter (periplasm) (PROt4pp)
   Sodium [periplasm] + L-Proline [periplasm] -> Sodium [cytosol] + L-Proline [cytosol]
   Genes: WP_075083480.1

73. Pyruvate reversible transport via proton symport (periplasm) (PYRt2rpp)
   H+ [periplasm] + Pyruvate [periplasm] <-> H+ [cytosol] + Pyruvate [cytosol]
   Genes: WP_075081669.1

74. Pyruvate transport via sodium symport (PYRt4pp)
   Sodium [periplasm] + Pyruvate [periplasm] -> Sodium [cytosol] + Pyruvate [cytosol]
   Genes: WP_075081669.1

75. Salmochelin S4 transport via ABC system periplasm (SALCHS4abcpp)
   ATP [cytosol] + H2O [cytosol] + Salmochelin-S4 [cytosol] -> ADP [cytosol] + H+ [cytosol] + Phosphate [cytosol] + Salmochelin-S4 [periplasm]
   Genes: WP_084417366.1

76. D-xylose transport in via proton symport (periplasm) (XYLt2pp)
   H+ [periplasm] + D-Xylose [periplasm] -> H+ [cytosol] + D-Xylose [cytosol]
   Genes: WP_075082099.1

77. L-cysteine uptake via ABC system (periplasm) (CYSabcpp), EC 3.6.3.21
   ATP [cytosol] + H2O [cytosol] + L-Cysteine [periplasm] -> ADP [cytosol] + L-Cysteine [cytosol] + H+ [cytosol] + Phosphate [cytosol]

78. L-cysteine export via facilitated transport (CYStpp)
   L-Cysteine [cytosol] -> L-Cysteine [periplasm]
   Genes: WP_075084800.1

Genes: WP_075081669.1, WP_075084467.1, WP_075085199.1, WP_075084813.1, WP_075085697.1, WP_075084800.1, WP_075081771.1, WP_075082639.1, WP_075086152.1, WP_075084313.1, WP_075084312.1, WP_075084533.1, WP_075085130.1, WP_075086129.1, WP_075085722.1, WP_075085158.1, WP_075084577.1, WP_084416706.1, WP_075083480.1, WP_084417366.1, WP_075082099.1